Tetrahydrofolate interconversion in Victivallis vadensis

Class: One-carbon metabolism. Proteins placed by automatic annotation (unreviewed entries).

Member: glycine hydroxymethyltransferase (EC 2.1.2.1). Genes: glyA (C8D82_11972, A0A2U1ATZ1)
  (6R)-5,10-methylene-5,6,7,8-tetrahydrofolate + glycine + H2O = (6S)-5,6,7,8-tetrahydrofolate + L-serine [RHEA:15481]
Member: methenyltetrahydrofolate cyclohydrolase (EC 3.5.4.9); methylenetetrahydrofolate dehydrogenase (NADP(+)) (EC 1.5.1.5). Genes: folD (C8D82_11478, A0A2U1AYE3)
  (6R)-5,10-methenyltetrahydrofolate + H2O = (6R)-10-formyltetrahydrofolate + H(+) [RHEA:23700]
  (6R)-5,10-methylene-5,6,7,8-tetrahydrofolate + NADP(+) = (6R)-5,10-methenyltetrahydrofolate + NADPH [RHEA:22812]
Other members. Genes: C8D82_13722 (A0A2U1AI33)
